Organism: Spirodela polyrhiza
Source: MapMan bin assignment (MapMan store resource 545)

Genes assigned to this bin (10):
spipo0g0010600, spipo11g0013200, spipo11g0029300, spipo12g0039600, spipo13g0035500, spipo17g0018500, spipo17g0042400, spipo1g0032300, spipo30g0004400, spipo5g0015000

MapMan bin: RNA biosynthesis > transcriptional regulation > AHL transcription factor superfamily > clade-B transcription factor (AHL)
Identifier: 15.5.8.2
Parent bin: RNA biosynthesis > transcriptional regulation > AHL transcription factor superfamily
